Organism: Corallococcus carmarthensis. Proteins placed by automatic annotation (unreviewed entries).

Sub-pathway: 5-aminolevulinate from L-glutamyl-tRNA(Glu)
Step 1 of 2: glutamyl-tRNA reductase (EC 1.2.1.70). Genes: hemA (D7X32_06555, A0A3A8KD93)
  (S)-4-amino-5-oxopentanoate + tRNA(Glu) + NADP(+) = L-glutamyl-tRNA(Glu) + NADPH + H(+) [RHEA:12344]
Step 2 of 2: glutamate-1-semialdehyde 2,1-aminomutase (EC 5.4.3.8). Genes: hemL (D7X32_23655, A0A3A8JXG5)
  (S)-4-amino-5-oxopentanoate = 5-aminolevulinate [RHEA:14265]

Sub-pathway: coproporphyrinogen-III from 5-aminolevulinate
Step 1 of 4: porphobilinogen synthase (EC 4.2.1.24). Genes: hemB (D7X32_27665, A0A3A8JTH8)
  2 5-aminolevulinate = porphobilinogen + 2 H2O + H(+) [RHEA:24064]
Step 2 of 4: hydroxymethylbilane synthase (EC 2.5.1.61). Genes: hemC (D7X32_06560, A0A3A8KNX1)
  4 porphobilinogen + H2O = hydroxymethylbilane + 4 NH4(+) [RHEA:13185]
Step 3 of 4: uroporphyrinogen-III synthase (EC 4.2.1.75). Genes: D7X32_06565 (A0A3A8KP76)
  hydroxymethylbilane = uroporphyrinogen III + H2O [RHEA:18965]
Step 4 of 4: uroporphyrinogen decarboxylase (EC 4.1.1.37). Genes: hemE (D7X32_30885, A0A3A8JSS7)
  uroporphyrinogen III + 4 H(+) = coproporphyrinogen III + 4 CO2 [RHEA:19865]

Pathway: protoporphyrin-IX biosynthesis (porphyrin-containing compound metabolism) in Corallococcus carmarthensis.
